Organism: Glycine max
Source: MapMan bin assignment (MapMan store resource 533)

Genes assigned to this bin (1):
- LOC100786552 (nuclear pore complex protein NUP107)

MapMan bin: Protein translocation > nucleus > nuclear pore complex (NPC) > outer ring > scaffold nucleoporin (NUP107)
Identifier: 23.5.1.1.2
Parent bin: Protein translocation > nucleus > nuclear pore complex (NPC) > outer ring
